Pygl
Organism: Rattus norvegicus (translated from human by orthology)
Identifier: P09811
Protein name: Glycogen phosphorylase, liver form

Regulation collected from pathway and interaction resources:
- Ripk3 activates Pygl [InnateDB, SIGNOR; PMID 21903422, 19632174]
- A0A0G2K3V4 activates Pygl [SIGNOR; PMID 34939084]
- Phkg1 (Phosphorylase b kinase gamma catalytic chain, skeletal muscle/heart isoform) activates Pygl [SIGNOR, Wang, iPTMnet; PMID 22225877]
- Signalling regulators without a cited paper, each activates Pygl: A0A8I6B409, Calm1, Calm2, Calm2-ps2, Calml3, Phka1, Phka2, Phkb [Wang]
- Phosphorylation at Ser15 by Phkg1 [SIGNOR; PMID 22225877]
- Glycosylation at Ser430 by A0A0G2K3V4 [SIGNOR; PMID 34939084]
- Binding partners, no direction known: Pygb [HINT, HuRI, IntAct; PMID 25910212, 33961781, 25416956, 32296183]; Pygl [HINT, HPRD; PMID 10949035, 10980448, 12204691, 15603973, 16190745, 18373353, 18434170, 19138846, 37289586]